Nucleocytoplasmic transport - Bipolaris zeicola
KEGG pathway bze03013
Organism: Bipolaris zeicola (Eukaryotes > Fungi > Ascomycetes > Dothideomycetes)
Genes are placed on KEGG's reference pathway by orthology. The organism may not use every step.
Class: Genetic Information Processing > Translation

The exchange of molecules between the nucleus and cytoplasm is mediated through nuclear pore complexes (NPCs) embedded in the nuclear envelope. The NPC is composed of highly conserved, distinct structural modules: the inner pore ring, the cytoplasmic and nuclear rings as well as the cytoplasmic filaments and the nuclear basket. Nuclear transport receptors (e.g. importins and exportins) mediate translocation of cargos through the NPC. Cargo proteins harbouring a nuclear export signal (NES) bind to exportins and Ran-GTP to form an export complex in the nucleoplasm. Nuclear export of bulk mRNA is provided by the non-karyopherin transport proteins TAP-p15 in a Ran-GTP-independent manner. Several EJC factors are known to function in mRNA export.

Genes:
* COCCADRAFT_6314: hypothetical protein [K18723]
* COCCADRAFT_96565: hypothetical protein [K18655; EC 5.6.2.7]
* COCCADRAFT_108502: hypothetical protein [K14298]
* COCCADRAFT_1618: hypothetical protein [K14297]
* COCCADRAFT_89318: hypothetical protein [K14319]
* COCCADRAFT_100046: hypothetical protein [K10577]
* COCCADRAFT_40503: hypothetical protein [K14004]
* COCCADRAFT_105694: hypothetical protein [K14301]
* COCCADRAFT_6617: hypothetical protein [K14300]
* COCCADRAFT_34092: hypothetical protein [K14299]
* COCCADRAFT_80643: hypothetical protein [K25129]
* COCCADRAFT_95900: hypothetical protein [K14306]
* COCCADRAFT_109938: hypothetical protein [K14307]
* COCCADRAFT_82975: hypothetical protein [K14308]
* COCCADRAFT_105981: hypothetical protein [K14310]
* COCCADRAFT_5162: hypothetical protein [K14311]
* COCCADRAFT_2371: hypothetical protein [K14312]
* COCCADRAFT_23265: hypothetical protein [K14309]
* COCCADRAFT_110162: hypothetical protein [K14315]
* COCCADRAFT_10032: hypothetical protein [K18725]
* COCCADRAFT_102745: hypothetical protein [K18724]
* COCCADRAFT_100392: hypothetical protein [K20724]
* COCCADRAFT_4385: hypothetical protein [K09291]
* COCCADRAFT_39886: hypothetical protein [K15042]
* COCCADRAFT_9118: hypothetical protein [K14293]
* COCCADRAFT_84663: hypothetical protein [K18752]
* COCCADRAFT_34101: hypothetical protein [K15436]
* COCCADRAFT_7584: hypothetical protein [K20221]
* COCCADRAFT_3473: hypothetical protein [K20222]
* COCCADRAFT_110057: hypothetical protein [K20223]
* COCCADRAFT_8199: hypothetical protein [K20224]
* COCCADRAFT_89155: hypothetical protein [K25201]
* COCCADRAFT_93486: hypothetical protein [K14290]
* COCCADRAFT_108413: hypothetical protein [K18423]
* COCCADRAFT_92726: hypothetical protein [K14288]
* COCCADRAFT_9536: hypothetical protein [K14289]
* COCCADRAFT_4090: hypothetical protein [K07936]
* COCCADRAFT_37179: hypothetical protein [K03231]
* COCCADRAFT_94843: hypothetical protein [K12882]
* COCCADRAFT_6180: hypothetical protein [K12883]
* COCCADRAFT_83505: hypothetical protein [K07562]
* COCCADRAFT_89050: hypothetical protein [K12876]
* COCCADRAFT_6792: hypothetical protein [K12877]
* COCCADRAFT_96239: hypothetical protein [K13025; EC 5.6.2.7]
* COCCADRAFT_31917: hypothetical protein [K14324]
* COCCADRAFT_4152: hypothetical protein [K14325]
* COCCADRAFT_104092: hypothetical protein [K12881]
* COCCADRAFT_24958: hypothetical protein [K14327]
* COCCADRAFT_27752: hypothetical protein [K14328]
* COCCADRAFT_23002: hypothetical protein [K14284]
* COCCADRAFT_8807: hypothetical protein [K12812; EC 5.6.2.7]
* COCCADRAFT_46593: hypothetical protein [K13171]
* COCCADRAFT_85625: hypothetical protein [K13171]
* COCCADRAFT_6147: hypothetical protein [K14294]
* COCCADRAFT_33004: hypothetical protein [K12878]
* COCCADRAFT_8484: hypothetical protein [K12879]
* COCCADRAFT_90793: hypothetical protein [K13174]
* COCCADRAFT_101685: hypothetical protein [K12880]
